Transport, extracellular in Anaerovirgula multivorans SCA
Subsystem of EMBL GEMs Anaerovirgula multivorans SCA, a genome-scale metabolic model of Anaerovirgula multivorans SCA. It holds 43 reactions and 29 genes.
The model file names no subsystems; reactions are grouped by the subsystem or pathway that their identifiers have in BiGG, VMH, KEGG or MetaCyc, so a group may be only a fragment of its pathway.

1. Acetaldehyde reversible transport (ACALDt)
   Acetaldehyde [extracellular space] <=> Acetaldehyde [cytosol]
   Genes: none (spontaneous)

2. 2 oxoglutarate reversible transport via symport (AKGt2r)
   2-Oxoglutarate [extracellular space] + H+ [extracellular space] <=> 2-Oxoglutarate [cytosol] + H+ [cytosol]
   Genes: WP_089284786.1

3. L alanine reversible transport via proton symport (ALAt2r)
   L-Alanine [extracellular space] + H+ [extracellular space] <=> L-Alanine [cytosol] + H+ [cytosol]
   Genes: WP_089282759.1 or WP_089283587.1 or WP_089284248.1

4. Alanine-Sodium symporter (ALAt4)
   L-Alanine [extracellular space] + Sodium [extracellular space] => L-Alanine [cytosol] + Sodium [cytosol]
   Genes: WP_089282759.1

5. D arabinose reversible transport (ARAB_Dt)
   D Arabinose [extracellular space] <=> D Arabinose [cytosol]

6. L arganine reversible transport via proton symport (ARGt2r)
   L-Arginine [extracellular space] + H+ [extracellular space] => L-Arginine [cytosol] + H+ [cytosol]
   Genes: WP_089283627.1

7. ARGtiDF (ARGt5r)
   L-Arginine [extracellular space] <=> L-Arginine [cytosol]
   Genes: WP_089283627.1

8. Aspartate transport via proton symport (2 H) (ASPt2_2)
   L-Aspartate [extracellular space] + 2 H+ [extracellular space] => L-Aspartate [cytosol] + 2 H+ [cytosol]
   Genes: WP_089283012.1

9. Benzoate transport (diffusion) (BZt)
   Benzoate [extracellular space] <=> Benzoate [cytosol]
   Genes: none (spontaneous)

10. Lysine/Cadaverine antiporter (CADVt)
   1,5-Diaminopentane [cytosol] + H+ [extracellular space] + L-Lysine [extracellular space] => H+ [cytosol] + L-Lysine [cytosol] + 1,5-Diaminopentane [extracellular space]

11. LYStiDF (LYSt5r)
   L-Lysine [extracellular space] <=> L-Lysine [cytosol]
   Genes: WP_089283627.1

12. Choline transport via proton symport (CHLt2)
   Choline [extracellular space] + H+ [extracellular space] <=> Choline [cytosol] + H+ [cytosol]
   Genes: WP_089285604.1

13. Citrate transport via sodium symport (CITt4_1)
   Citrate [extracellular space] + Sodium [extracellular space] => Citrate [cytosol] + Sodium [cytosol]
   Genes: WP_089283560.1

14. CO2 transporter via diffusion (CO2t)
   CO2 [extracellular space] <=> CO2 [cytosol]
   Genes: none (spontaneous)

15. CO transporter via diffusion (COt)
   Carbon monoxide [cytosol] <=> Carbon monoxide [extracellular space]

16. Deoxyribose transport via ABC system (DRIBabc)
   ATP [cytosol] + H2O [cytosol] + Deoxyribose [extracellular space] => ADP [cytosol] + H+ [cytosol] + Phosphate [cytosol] + Deoxyribose [cytosol]

17. L-fucose transport via proton symport (FUCt)
   L-Fucose [extracellular space] + H+ [extracellular space] <=> L-Fucose [cytosol] + H+ [cytosol]

18. Fumarate transport via proton symport (2 H) (FUMt2_2)
   Fumarate [extracellular space] + 2 H+ [extracellular space] => Fumarate [cytosol] + 2 H+ [cytosol]
   Genes: WP_089283012.1

19. Glyceraldehyde facilitated diffusion (GLYALDt)
   D-Glyceraldehyde [extracellular space] <=> D-Glyceraldehyde [cytosol]
   Genes: WP_089281473.1

20. Glycerol transport via channel (GLYCt)
   Glycerol [cytosol] <=> Glycerol [extracellular space]
   Genes: WP_089281473.1

21. Glycine reversible transport via proton symport (GLYt2r)
   Glycine [extracellular space] + H+ [extracellular space] <=> Glycine [cytosol] + H+ [cytosol]
   Genes: WP_089282759.1

22. Guanine reversible transport via proton symport (GUAt2r)
   Guanine [extracellular space] + H+ [extracellular space] => Guanine [cytosol] + H+ [cytosol]
   Genes: WP_089283651.1 or WP_089284299.1

23. H2O transport via diffusion (H2Ot)
   H2O [extracellular space] <=> H2O [cytosol]
   Genes: none (spontaneous)

24. H2St
   Hydrogen sulfide [extracellular space] <=> Hydrogen sulfide [cytosol]
   Genes: none (spontaneous)

25. Hypoxanthine reversible transport via proton symport (HXANt2r)
   H+ [extracellular space] + Hypoxanthine [extracellular space] => H+ [cytosol] + Hypoxanthine [cytosol]
   Genes: WP_089283651.1 or WP_089284299.1

26. Potassium reversible transport  via proton symport (Kt2r)
   H+ [extracellular space] + Potassium [extracellular space] => H+ [cytosol] + Potassium [cytosol]
   Genes: WP_089281348.1 or WP_089285525.1 or (WP_089285525.1 and WP_089285530.1)

27. Lactose transport via proton symport (LCTSt)
   H+ [extracellular space] + Lactose [extracellular space] <=> H+ [cytosol] + Lactose [cytosol]
   Genes: WP_089284332.1

28. Malate transport via proton symport (2 H) (MALt2_2)
   2 H+ [extracellular space] + L-Malate [extracellular space] => 2 H+ [cytosol] + L-Malate [cytosol]
   Genes: WP_089283012.1

29. Melibiose transport in via symport (MELIBt2)
   H+ [extracellular space] + Melibiose [extracellular space] => H+ [cytosol] + Melibiose [cytosol]
   Genes: WP_089282856.1

30. Sodium proton antiporter  HNA is 11 (NAt3_1)
   Sodium [cytosol] + H+ [extracellular space] => H+ [cytosol] + Sodium [extracellular space]
   Genes: WP_089281162.1 or WP_089281847.1 or WP_089281848.1 or WP_089281851.1 or WP_089281858.1 or WP_089282045.1 or WP_089283811.1 or WP_089284203.1

31. Ammonia reversible transport (NH4t)
   Ammonium [extracellular space] <=> Ammonium [cytosol]
   Genes: WP_089284019.1 (can also be spontaneous)

32. NO transport (diffusion) (NOt)
   Nitric oxide [extracellular space] <=> Nitric oxide [cytosol]

33. O2 transport  diffusion (O2t)
   O2 [extracellular space] <=> O2 [cytosol]
   Genes: none (spontaneous)

34. Ornithine transport via diffusion (ORNt)
   Ornithine [extracellular space] <=> Ornithine [cytosol]
   Genes: WP_089283627.1

35. Phosphate reversible transport via symport (PIt2r)
   H+ [extracellular space] + Phosphate [extracellular space] <=> H+ [cytosol] + Phosphate [cytosol]
   Genes: WP_089284764.1

36. Pantothenate sodium symporter (PNTOt4)
   Sodium [extracellular space] + (R)-Pantothenate [extracellular space] <=> Sodium [cytosol] + (R)-Pantothenate [cytosol]
   Genes: WP_089281411.1

37. L proline reversible transport via proton symport (PROt2r)
   H+ [extracellular space] + L-Proline [extracellular space] <=> H+ [cytosol] + L-Proline [cytosol]
   Genes: WP_089283722.1

38. Na+/Proline-L symporter (PROt4)
   Sodium [extracellular space] + L-Proline [extracellular space] => Sodium [cytosol] + L-Proline [cytosol]
   Genes: WP_089283722.1

39. Spermidine transport out via proton antiport (SPMDt3)
   Spermidine [cytosol] + H+ [extracellular space] => H+ [cytosol] + Spermidine [extracellular space]

40. Succinate transport via proton symport (2 H) (SUCCt2_2)
   2 H+ [extracellular space] + Succinate [extracellular space] => 2 H+ [cytosol] + Succinate [cytosol]
   Genes: WP_089283012.1

41. Succinate transport via proton symport (SUCCt2r)
   H+ [extracellular space] + Succinate [extracellular space] <=> H+ [cytosol] + Succinate [cytosol]
   Genes: WP_089283012.1 or WP_089284786.1

42. Uracil transport via facilated diffusion (URAt)
   Uracil [extracellular space] <=> Uracil [cytosol]
   Genes: WP_089284813.1

43. Urea transport via facilitate diffusion (UREAt)
   Urea [extracellular space] <=> Urea [cytosol]
   Genes: WP_089281473.1

Genes: WP_089284786.1, WP_089282759.1, WP_089283587.1, WP_089284248.1, WP_089283627.1, WP_089283012.1, WP_089285604.1, WP_089283560.1, WP_089281473.1, WP_089283651.1, WP_089284299.1, WP_089281348.1, WP_089285525.1, WP_089285530.1, WP_089284332.1, WP_089282856.1, WP_089281162.1, WP_089281847.1, WP_089281848.1, WP_089281851.1, WP_089281858.1, WP_089282045.1, WP_089283811.1, WP_089284203.1, WP_089284019.1, WP_089284764.1, WP_089281411.1, WP_089283722.1, WP_089284813.1